Target: Stx1a
Organism: Mus musculus (translated from human by orthology)
Identifier: O35526
Protein name: Syntaxin-1A

Regulation collected from pathway and interaction resources:
1. Stxbp1 (Syntaxin-binding protein 1) activates Stx1a [BioGRID, HINT, HPRD, SIGNOR, Wang; PMID 12519779, 12093152, 15563604, 10194441, 10449403, 10746715, 17363971, 8108429, 9045631, 9395480]
2. Csnk2a1 (Casein kinase II subunit alpha) activates Stx1a [HPRD, HPRD-phos, PhosphoPoint, PhosphoSite, SIGNOR, Sparser, iPTMnet, phosphoELM; PMID 10844023, 18510355, 9930733, 15822905, 19748891, 25774383, 34948351, 11846792, 32852799]
3. Cplx1 (Complexin-1) activates Stx1a [HINT, HPRD, Lit-BM-17, Wang; PMID 11832227, 12200427, 7553862, 10449403]
4. Csnk2a2 (Casein kinase II subunit alpha') acts on Stx1a [HPRD, HPRD-phos, PhosphoPoint, PhosphoSite, SIGNOR, iPTMnet, phosphoELM; PMID 10844023, 18510355, 9930733, 15822905]
5. Syt1 (Synaptotagmin-1) activates Stx1a [BioGRID, HINT, HPRD, Wang; PMID 9010211, 10397765, 11438523]
6. Txlna (Alpha-taxilin) acts on Stx1a [Cellinker, HINT, HPRD, HuRI, ICELLNET, IntAct, Lit-BM-17; PMID 12558796, 24722188, 32296183]
7. Cadps (Calcium-dependent secretion activator 1) activates Stx1a [SIGNOR; PMID 24363652]
8. Cadps2 (Calcium-dependent secretion activator 2) activates Stx1a [SIGNOR; PMID 24363652]
9. Cdk5 (Cyclin-dependent kinase 5) acts on Stx1a [HPRD, PhosphoPoint; PMID 9478941]
10. Dapk2 (Death-associated protein kinase 2) acts on Stx1a [HPRD, PhosphoPoint, PhosphoSite, phosphoELM; PMID 12730201]
11. Dapk3 (Death-associated protein kinase 3) acts on Stx1a [HPRD, PhosphoPoint, PhosphoSite, phosphoELM; PMID 12730201]
12. Gm49601 acts on Stx1a [HPRD, SPIKE; PMID 10321247]
13. Lgi3 (Leucine-rich repeat LGI family member 3) acts on Stx1a [connectomeDB2020; PMID 18760330]
14. Rims1 activates Stx1a [HPRD, Wang; PMID 11438522]
15. Septin5 acts on Stx1a [HPRD, SPIKE; PMID 10321247]
16. Sybu (Syntabulin) activates Stx1a [SIGNOR; PMID 15459722]
17. Unc13b activates Stx1a [HPRD, Wang; PMID 8999968]
18. Signalling regulators without a cited paper, each inhibits Stx1a: Htt [KEGG]
19. Signalling regulators without a cited paper, each activates Stx1a: Rab3a, Rab3gap2, Slc17a7, Slc18a2, Slc18a3 [Wang]
20. Signalling regulators without a cited paper, each acts on Stx1a: Stk17b [HPRD, phosphoELM]
21. Phosphorylation at Ser14 by Csnk2a1 [HPRD, KEA, PhosphoSite, SIGNOR, Sparser, phosphoELM; PMID 10844023, 18510355, 9930733, 15822905, 11846792, 32852799]; Csnk2a2 [HPRD, KEA, PhosphoSite, SIGNOR, phosphoELM; PMID 10844023, 18510355, 9930733, 15822905, 11846792]
22. Phosphorylation at Ser188 by Dapk1 [SIGNOR; PMID 12730201]; Dapk2 [HPRD, KEA, phosphoELM; PMID 12730201]; Dapk3 [HPRD, KEA, phosphoELM; PMID 12730201]; Stk17b [HPRD, phosphoELM]
23. Binding partners, no direction known: Ccser2 [HPRD, SPIKE; PMID 16169070, 17145710]; Hmox1 [HuRI, IntAct; PMID 32296183]; Mal [HuRI, IntAct; PMID 32296183]; Napb [HuRI, IntAct; PMID 24722188, 32296183]; Nkg7 [HuRI, IntAct; PMID 32296183]; Sec22b [HINT, HuRI; PMID 24705552]; Slc6a1 [BioGRID, HINT, HPRD; PMID 11960023, 9698305, 11017172]; Slc6a3 [BioGRID, HINT, HPRD, KEGG; PMID 25774383, 15202772, 18617632]; Slc6a4 [BioGRID, HPRD; PMID 12175857]; Snap23 [HINT, HPRD, Lit-BM-17; PMID 12209004, 12651853, 26359495, 8663154, 9168999, 9852078, 12828989, 24722188]; Snap29 [HINT, HPRD, Lit-BM-17; PMID 11707603, 26359495, 9852078, 24722188]; Stx1a [HINT, HPRD, HuRI, IntAct, Lit-BM-17; PMID 10100611, 10194441, 10449403, 10746715, 8108429, 9045631, 24722188, 32296183]; Stx8 [HPRD, HuRI; PMID 11101518]; Stxbp5 [BioGRID, HINT, HPRD; PMID 9620695, 12832401]; Tnf [HuRI, IntAct; PMID 32296183]; Trdmt1 [HPRD, SPIKE; PMID 16169070]; Txlnb [BioGRID, HINT, HPRD, Lit-BM-17; PMID 15184072, 24722188]; Vamp1 [HINT, HPRD, HuRI, Lit-BM-17; PMID 12093152, 9144278]; Vamp2 [HINT, HPRD, HuRI, IntAct, Lit-BM-17, Wang; PMID 10100611, 11832227, 12093152, 20798282, 9030619, 32296183, 10449403, 7553862]; Vim [HPRD, SPIKE; PMID 16169070]; Vps18 [HINT, HPRD; PMID 14623309, 17027648]